PS > lightreaction
Physcomitrium patens, MapMan bin assignment (MapMan 3, cosmoss V1.6)

Identifier: 1.1
Parent bin: PS
Child terms with annotated genes: PS > lightreaction > photosystem II (117); PS > lightreaction > photosystem I (61); PS > lightreaction > cytochrome b6/f (13); PS > lightreaction > state transition (4); PS > lightreaction > ATP synthase (18); PS > lightreaction > cyclic electron flow-chlororespiration (19); PS > lightreaction > other electron carrier (ox/red) (23); PS > lightreaction > NADH DH (12); PS > lightreaction > unspecified (55)

PS > lightreaction > photosystem II (117):
Pp1s214_66V6.2, Pp1s155_34V6.1, Pp1s22_380V6.2, Pp1s311_70V6.2, Pp1s628_3V6.1, Pp1s12_176V6.2, Pp1s13_430V6.1, Pp1s185_110V6.1, Pp1s33_127V6.2, Pp1s54_216V6.1, Pp1s80_16V6.1, Pp1s27_97V6.1, Pp1s628_7V6.1, Pp1s221_76V6.1, Pp1s186_25V6.1, Pp1s43_234V6.2, Pp1s155_36V6.1, Pp1s6_313V6.1, Pp1s51_305V6.1, Pp1s30_39V6.2, Pp1s472_15V6.1, Pp1s71_77V6.1, Pp1s12_176V6.1, Pp1s182_81V6.1, Pp1s54_167V6.1,
Pp1s2377_1V6.1, Pp1s22_380V6.1, Pp1s43_234V6.1, Pp1s135_79V6.1, Pp1s61_321V6.1, Pp1s307_12V6.1, Pp1s215_109V6.3, Pp1s1_625V6.1, Pp1s64_4V6.1, Pp1s31_66V6.2, Pp1s13_200V6.1, Pp1s6_312V6.2, Pp1s2168_2V6.1, Pp1s463_10V6.1, Pp1s11_39V6.2, Pp1s33_127V6.1, Pp1s265_33V6.1, Pp1s463_11V6.1, Pp1s212_61V6.1, Pp1s41_264V6.1, Pp1s215_109V6.1, Pp1s212_55V6.1, Pp1s101_95V6.1, Pp1s60_65V6.1, Pp1s12_390V6.1,
Pp1s28_319V6.1, Pp1s54_216V6.2, Pp1s186_26V6.1, Pp1s186_25V6.2, Pp1s84_283V6.1, Pp1s256_10V6.1, Pp1s355_8V6.1, Pp1s63_71V6.1, Pp1s1_21V6.1, Pp1s214_66V6.3, Pp1s54_166V6.1, Pp1s101_95V6.3, Pp1s54_55V6.1, Pp1s472_14V6.1, Pp1s11_39V6.1, Pp1s76_196V6.1, Pp1s185_111V6.1, Pp1s102_151V6.1, Pp1s41_68V6.1, Pp1s249_53V6.1, Pp1s58_244V6.1, Pp1s306_84V6.1, Pp1s1_629V6.1, Pp1s254_3V6.1, Pp1s241_86V6.1,
Pp1s311_70V6.1, Pp1s186_26V6.2, Pp1s221_76V6.2, Pp1s30_39V6.1, Pp1s41_281V6.1, Pp1s6_312V6.1, Pp1s214_66V6.1, Pp1s421_3V6.1, Pp1s27_266V6.1, Pp1s171_107V6.1, Pp1s52_157V6.1, Pp1s51_303V6.1, Pp1s59_73V6.1, Pp1s19_13V6.1, Pp1s455_8V6.2, Pp1s54_216V6.3, Pp1s28_315V6.1, Pp1s113_77V6.1, Pp1s25_66V6.2, Pp1s64_4V6.2, Pp1s103_65V6.1, Pp1s190_104V6.1, Pp1s101_95V6.4, Pp1s215_109V6.2, Pp1s177_13V6.1,
Pp1s31_66V6.1, Pp1s221_76V6.3, Pp1s27_263V6.1, Pp1s25_66V6.1, Pp1s71_61V6.1, Pp1s6_202V6.1, Pp1s15_409V6.1, Pp1s75_141V6.1, Pp1s131_184V6.1, Pp1s241_86V6.2, Pp1s116_110V6.1, Pp1s88_182V6.1, Pp1s19_13V6.2, Pp1s101_95V6.2, Pp1s171_107V6.3, Pp1s455_8V6.1, Pp1s254_3V6.2

PS > lightreaction > photosystem I (61):
Pp1s78_205V6.1, Pp1s19_276V6.1, Pp1s59_345V6.1, Pp1s319_36V6.1, Pp1s15_408V6.1, Pp1s651_2V6.1, Pp1s214_86V6.1, Pp1s161_32V6.1, Pp1s98_136V6.2, Pp1s59_345V6.2, Pp1s429_33V6.1, Pp1s248_61V6.3, Pp1s247_7V6.1, Pp1s248_60V6.1, Pp1s161_32V6.2, Pp1s334_17V6.1, Pp1s89_62V6.1, Pp1s651_2V6.2, Pp1s5_396V6.1, Pp1s345_25V6.1, Pp1s22_380V6.2, Pp1s32_1V6.1, Pp1s101_2V6.1, Pp1s41_267V6.1, Pp1s284_6V6.1,
Pp1s77_69V6.1, Pp1s429_33V6.2, Pp1s197_123V6.1, Pp1s248_61V6.1, Pp1s121_54V6.1, Pp1s248_60V6.3, Pp1s54_32V6.1, Pp1s5_384V6.1, Pp1s83_246V6.1, Pp1s22_380V6.1, Pp1s165_63V6.1, Pp1s59_345V6.4, Pp1s330_39V6.1, Pp1s107_188V6.1, Pp1s4_321V6.1, Pp1s214_87V6.1, Pp1s248_61V6.2, Pp1s248_60V6.2, Pp1s241_66V6.1, Pp1s15_328V6.1, Pp1s74_135V6.1, Pp1s80_23V6.1, Pp1s651_2V6.3, Pp1s12_350V6.1, Pp1s36_284V6.1,
Pp1s36_284V6.2, Pp1s98_136V6.1, Pp1s59_345V6.3, Pp1s1_788V6.1, Pp1s158_109V6.1, Pp1s143_15V6.1, Pp1s206_11V6.1, Pp1s214_87V6.2, Pp1s330_37V6.1, Pp1s277_57V6.1, Pp1s54_165V6.1

PS > lightreaction > cytochrome b6/f (13):
- Pp1s112_169V6.2
- Pp1s27_268V6.1
- Pp1s27_267V6.1
- Pp1s263_33V6.1
- Pp1s35_78V6.1
- Pp1s26_285V6.1
- Pp1s112_169V6.1
- Pp1s67_133V6.4
- Pp1s26_285V6.2
- Pp1s14_288V6.1
- Pp1s67_133V6.2
- Pp1s67_133V6.3
- Pp1s67_133V6.1

PS > lightreaction > state transition (4):
Pp1s110_47V6.1, Pp1s159_111V6.1, Pp1s293_17V6.1, Pp1s38_294V6.1

PS > lightreaction > ATP synthase (18):
Pp1s103_66V6.1, Pp1s10_393V6.1, Pp1s137_86V6.1, Pp1s154_66V6.1, Pp1s154_69V6.1, Pp1s15_26V6.1, Pp1s16_358V6.1, Pp1s184_139V6.1, Pp1s184_139V6.2, Pp1s184_139V6.3, Pp1s184_139V6.4, Pp1s186_83V6.1, Pp1s287_61V6.1, Pp1s287_61V6.2, Pp1s310_30V6.1, Pp1s310_30V6.2, Pp1s35_234V6.1, Pp1s372_16V6.1

PS > lightreaction > cyclic electron flow-chlororespiration (19):
- Pp1s171_107V6.1
- Pp1s99_42V6.1
- Pp1s135_90V6.1
- Pp1s99_42V6.3
- Pp1s214_66V6.2
- Pp1s214_66V6.3
- Pp1s171_107V6.3
- Pp1s29_267V6.2
- Pp1s29_267V6.1
- Pp1s114_172V6.1
- Pp1s16_274V6.1
- Pp1s335_84V6.1
- Pp1s207_91V6.1
- Pp1s214_66V6.1
- Pp1s99_42V6.2
- Pp1s145_159V6.1
- Pp1s266_2V6.1
- Pp1s39_108V6.1
- Pp1s84_283V6.1

PS > lightreaction > other electron carrier (ox/red) (23):
- Pp1s131_154V6.1
- Pp1s131_175V6.1
- Pp1s138_35V6.2
- Pp1s143_176V6.1
- Pp1s143_177V6.1
- Pp1s145_77V6.1
- Pp1s146_120V6.1
- Pp1s174_107V6.1
- Pp1s253_8V6.1
- Pp1s254_25V6.1
- Pp1s26_46V6.1
- Pp1s26_46V6.2
- Pp1s27_130V6.1
- Pp1s302_37V6.1
- Pp1s36_1V6.1
- Pp1s381_46V6.1
- Pp1s3_520V6.1
- Pp1s47_183V6.1
- Pp1s4_215V6.1
- Pp1s4_215V6.2
- Pp1s52_90V6.1
- Pp1s5_380V6.1
- Pp1s65_120V6.1

PS > lightreaction > NADH DH (12):
- Pp1s101_245V6.1
- Pp1s141_63V6.1
- Pp1s192_13V6.1
- Pp1s22_10V6.1
- Pp1s230_32V6.1
- Pp1s230_42V6.1
- Pp1s25_204V6.1
- Pp1s39_357V6.1
- Pp1s5_196V6.1
- Pp1s5_196V6.2
- Pp1s60_3V6.1
- Pp1s84_200V6.1

PS > lightreaction > unspecified (55):
Pp1s37_218V6.1, Pp1s308_33V6.1, Pp1s15_467V6.1, Pp1s10_179V6.1, Pp1s22_267V6.1, Pp1s123_97V6.1, Pp1s63_96V6.1, Pp1s79_92V6.1, Pp1s343_26V6.1, Pp1s308_32V6.1, Pp1s42_208V6.1, Pp1s78_96V6.1, Pp1s21_139V6.1, Pp1s255_55V6.1, Pp1s75_56V6.1, Pp1s63_96V6.2, Pp1s125_16V6.1, Pp1s71_353V6.1, Pp1s267_14V6.1, Pp1s75_56V6.2, Pp1s363_23V6.1, Pp1s46_61V6.1, Pp1s79_61V6.1, Pp1s15_459V6.1, Pp1s262_24V6.1,
Pp1s336_22V6.1, Pp1s322_14V6.1, Pp1s308_34V6.1, Pp1s255_60V6.1, Pp1s73_31V6.1, Pp1s319_46V6.1, Pp1s22_267V6.3, Pp1s55_207V6.1, Pp1s55_207V6.2, Pp1s273_61V6.1, Pp1s22_267V6.2, Pp1s20_133V6.1, Pp1s22_267V6.4, Pp1s72_288V6.1, Pp1s411_23V6.2, Pp1s371_45V6.1, Pp1s255_55V6.2, Pp1s213_80V6.1, Pp1s140_1V6.1, Pp1s255_63V6.1, Pp1s140_7V6.1, Pp1s10_181V6.1, Pp1s8_154V6.1, Pp1s172_69V6.1, Pp1s196_69V6.1,
Pp1s79_93V6.1, Pp1s411_23V6.1, Pp1s239_24V6.1, Pp1s25_319V6.1, Pp1s99_95V6.1
